Phytohormone action > abscisic acid > perception and signalling > receptor activities > cytoplasm-localized receptor complex > receptor component PYL/RCAR
Zea mays, MapMan bin assignment (PLAZA 5.0)

Identifier: 11.1.2.1.1.1
Parent bin: Phytohormone action > abscisic acid > perception and signalling > receptor activities > cytoplasm-localized receptor complex

Genes assigned to this bin (13):
LOC100216590, LOC100272864, LOC100273048, LOC100273694, LOC100274679, LOC100281868, LOC100284319, LOC100382238, LOC100383409, LOC100383950, LOC103634514, Zm00001eb072730, Zm00001eb368560
